Lipid metabolism > fatty acid biosynthesis > endoplasmic reticulum-localized fatty acid elongase (FAE) system > fatty acid elongation complex
Trochodendron aralioides, MapMan bin assignment (PLAZA 5.0)

Identifier: 5.1.6.1
Parent bin: Lipid metabolism > fatty acid biosynthesis > endoplasmic reticulum-localized fatty acid elongase (FAE) system
Child terms with annotated genes: Lipid metabolism > fatty acid biosynthesis > endoplasmic reticulum-localized fatty acid elongase (FAE) system > fatty acid elongation complex > 3-ketoacyl-CoA reductase (KCR) (6); Lipid metabolism > fatty acid biosynthesis > endoplasmic reticulum-localized fatty acid elongase (FAE) system > fatty acid elongation complex > 3-hydroxyacyl-CoA dehydratase (HCD) (1); Lipid metabolism > fatty acid biosynthesis > endoplasmic reticulum-localized fatty acid elongase (FAE) system > fatty acid elongation complex > enoyl-CoA reductase (ECR) (2); Lipid metabolism > fatty acid biosynthesis > endoplasmic reticulum-localized fatty acid elongase (FAE) system > fatty acid elongation complex > condensing enzyme activities (28)

Lipid metabolism > fatty acid biosynthesis > endoplasmic reticulum-localized fatty acid elongase (FAE) system > fatty acid elongation complex > 3-ketoacyl-CoA reductase (KCR) (6):
- TAR371G1056
- TAR381G1574
- TAR622G0488
- TAR622G1276
- TAR622G1379
- TAR624G0485

Lipid metabolism > fatty acid biosynthesis > endoplasmic reticulum-localized fatty acid elongase (FAE) system > fatty acid elongation complex > 3-hydroxyacyl-CoA dehydratase (HCD) (1):
TAR381G0377

Lipid metabolism > fatty acid biosynthesis > endoplasmic reticulum-localized fatty acid elongase (FAE) system > fatty acid elongation complex > enoyl-CoA reductase (ECR) (2):
TAR623G1530, TAR636G2208

Lipid metabolism > fatty acid biosynthesis > endoplasmic reticulum-localized fatty acid elongase (FAE) system > fatty acid elongation complex > condensing enzyme activities (28):
TAR365G0461, TAR365G0804, TAR365G1019, TAR365G1072, TAR365G1094, TAR365G1198, TAR381G0207, TAR381G0233, TAR381G1596, TAR383G0796, TAR623G0435, TAR624G0478, TAR625G0375, TAR625G1452, TAR626G0333, TAR626G1230, TAR628G0222, TAR628G0240, TAR628G0439, TAR628G1032, TAR629G2099, TAR629G2344, TAR633G0606, TAR633G1246, TAR633G2152,
TAR636G0279, TAR636G0476, TAR636G2387
